One subsystem of EMBL GEMs Niastella yeongjuensis DSM 17621, a genome-scale metabolic model of Niastella yeongjuensis DSM 17621: 4 reactions and 6 genes.
The model file names no subsystems; reactions are grouped by the subsystem or pathway that their identifiers have in BiGG, VMH, KEGG or MetaCyc, so a group may be only a fragment of its pathway.

reaction | equation | compartment | EC | gene rule | PMID
Deoxycytidine kinase | ATP + Deoxycytidine → ADP + DCMP + H+ | cytosol | 2.7.1.145, 2.7.1.213, 2.7.1.74 | WP_081201291.1 | -
Deoxyinosine kinase | ATP + Deoxyinosine → ADP + DIMP | cytosol | - | WP_081197471.1 | -
Phosphoribosylformylglycinamidine synthase | ATP + N2-Formyl-N1-(5-phospho-D-ribosyl)glycinamide + L-Glutamine + H2O → ADP + 2-(Formamido)-N1-(5-phospho-D-ribosyl)acetamidine + L-Glutamate + 2 H+ + Phosphate | cytosol | 6.3.5.3 | WP_081198462.1 and WP_081200804.1 and WP_081201303.1 | -
Uricase | 2 H2O + O2 + Urate → Allantoin + CO2 + Hydrogen peroxide | cytosol | 1.7.3.3 | WP_081198196.1 | -

Genes: WP_081201291.1, WP_081197471.1, WP_081198462.1, WP_081200804.1, WP_081201303.1, WP_081198196.1

Subsystem: Nucleotides and nucleic acids